Organism: Arachis duranensis

Inferred computationally, by protein orthology, from the curated rice pathway; names of forms and residue numbers follow that pathway's proteins.

Steps (the source gives no order):

Step 1. isopentenyl-diphosphate delta-isomerase
Reaction: IPPP -> DMAPP
Takes place in: plastid stroma
Enzyme or catalyst: Aradu.P8M1S, isopentenyl-diphosphate delta-isomerase activity (EC 5.3.3.2)
Where:
  IPPP = isopentenyl diphosphate(3-)
  DMAPP = prenyl diphosphate
Follows, from another pathway: 1-hydroxy-2-methyl-2-(E)-butenyl 4-diphosphate+NAD(P)H+H+->delta3-isopentenyl-PP+NAD(P)++H2O

Step 2. a trans-polyisoprenyln-PP+delta3-isopentenyl-PP->a trans-polyisoprenyln-PP+diphosphate
Reaction: a trans-polyisoprenyln-PP + IPPP -> a trans-polyisoprenyln-PP + PPi
Takes place in: plastid stroma
Enzyme or catalyst: Aradu.CXJ5P, transferase activity, transferring alkyl or aryl (other than methyl) groups (EC 2.5, 2.5.1)

Step 3. di-trans,poly-cis-decaprenylcistransferase
Reaction: a cis,trans-polyisoprenyln-PP + IPPP -> a cis,trans-polyisoprenyln-PP + PPi
Takes place in: plastid stroma
Enzyme or catalyst: Homologues of dehydrodolichyl diphosphate synthase (LOC_OS07G41680.1), transferase activity, transferring alkyl or aryl (other than methyl) groups (EC 2.5, 2.5.1)
Where:
  Homologues of dehydrodolichyl diphosphate synthase (LOC_OS07G41680.1) = any of Aradu.U8TM7, Aradu.03TSH

Members (4): Aradu.03TSH, Aradu.CXJ5P, Aradu.P8M1S, Aradu.U8TM7

Name of the pathway: Polyisoprenoid biosynthesis
Plant Reactome R-ADU-1119367; GO: isoprenoid biosynthetic process (GO:0008299)

Part of: Secondary metabolism